Roseitalea-porphyridii (paromita98/RECONSTRUCTION-OF-GENOME-SCALE-METABOLIC-MODEL): 4-hydroxyacetophenone degradation
Organism: Roseitalea porphyridii
4 reactions and 10 genes.

- H2O + NAD + 4-Hydroxymuconic semialdehyde → 2 H+ + NADH + Maleylacetate in the cytosol. 4-Hydroxymuconic-semialdehyde:NAD+ oxidoreductase (EC 1.2.1.61), encoded by NZ_CP036532_1_1265301_1263973 or NZ_CP036532_1_2038273_2039709 or NZ_CP036532_1_2249264_2247795 or NZ_CP036532_1_2904994_2906442 or NZ_CP036532_1_3247791_3246301 or NZ_CP036532_1_3283730_3282300 or NZ_CP036532_1_577735_579153 or NZ_CP036532_1_674109_675506 or NZ_CP036532_1_830646_829294.
- H+ + NADH + Maleylacetate → NAD + 3-Oxoadipate in the cytosol. 3-oxoadipate:NAD+ oxidoreductase (EC 1.3.1.32), encoded by NZ_CP036532_1_1242757_1241708.
- H+ + NADPH + Maleylacetate → NADP + 3-Oxoadipate in the cytosol. 3-oxoadipate:NADP+ oxidoreductase (EC 1.3.1.32), encoded by NZ_CP036532_1_1242757_1241708.
- H+ + NADH + 5-Methylmaleylacetate → NAD + 2-Methyl-3-oxoadipate in the cytosol. maleylacetate reductase (EC 1.3.1.32), encoded by NZ_CP036532_1_1242757_1241708.